Glutathione biosynthesis in Iodobacter fluviatilis

Class: Sulfur metabolism. Proteins placed by automatic annotation (unreviewed entries).

Sub-pathway: glutathione from L-cysteine and L-glutamate
Step 2 of 2: glutathione synthase (EC 6.3.2.3). Genes: gshB (C1H71_10890, A0A7G3GA21)
  gamma-L-glutamyl-L-cysteine + glycine + ATP = glutathione + ADP + phosphate + H(+) [RHEA:13557]
